Notch signaling pathway - Folsomia candida
KEGG pathway fcd04330
Organism: Folsomia candida (Eukaryotes > Animals > other Arthropods > Springtails)
The steps and any description are KEGG's general ones. This genome's genes are matched to them by orthology.
Class: Environmental Information Processing > Signal transduction

The Notch signaling pathway is an evolutionarily conserved, intercellular signaling mechanism essential for proper embryonic development in all metazoan organisms in the Animal kingdom. The Notch proteins (Notch1-Notch4 in vertebrates) are single-pass receptors that are activated by the Delta (or Delta-like) and Jagged/Serrate families of membrane-bound ligands. They are transported to the plasma membrane as cleaved, but otherwise intact polypeptides. Interaction with ligand leads to two additional proteolytic cleavages that liberate the Notch intracellular domain (NICD) from the plasma membrane. The NICD translocates to the nucleus, where it forms a complex with the DNA binding protein CSL, displacing a histone deacetylase (HDAc)-co-repressor (CoR) complex from CSL. Components of an activation complex, such as MAML1 and histone acetyltransferases (HATs), are recruited to the NICD-CSL complex, leading to the transcriptional activation of Notch target genes.

Interactions and regulation (reference wiring, genes placed by orthology)
110847136 [FNG] activates and inhibits N.
110843110 [DLL] activates N.
Tace activates N.
numb inhibits N.
The complex of aph-1 + Psn + pen-2 + Nct activates N.
110846397 [DVL] inhibits N.

Genes
110846397: segment polarity protein dishevelled [K02353]
N (110847310): neurogenic locus Notch protein-like [K02599]
CtBP (110851268): C-terminal-binding protein-like isoform X1 [K04496; EC 1.1.1.428]
110863356: protein groucho-1-like isoform X1 [K04497]
110847990: CREB-binding protein-like [K04498; EC 2.3.1.48]
110850412: histone acetyltransferase p300-like [K04498; EC 2.3.1.48]
nej (110856754): histone acetyltransferase p300-like [K04498; EC 2.3.1.48]
Psn (110850745): presenilin 1 [K04505; EC 3.4.23.-]
110847136: fringe glycosyltransferase-like isoform X1 [K05948; EC 2.4.1.222]
110843110: delta [K06051]
numb (110845319): numb [K06057]
Tace (110845600): ADAM 17-like protease [K06059; EC 3.4.24.86]
110858049: mastermind [K06061]
Gcn5 (110842718): histone acetyltransferase KAT2B-like [K06062; EC 2.3.1.48]
Bx42 (110843811): SNW domain-containing protein 1 [K06063]
110846055: CBF1 interacting corepressor [K06066]
HDAC1 (110842105): probable histone deacetylase 1-B [K06067; EC 3.5.1.98]
pen-2 (110848298): presenilin enhancer 2 [K06170]
Nct (110845103): nicastrin [K06171]
aph-1 (110858159): gamma-secretase subunit APH-1 [K06172]
Hey (110847018): hairy and enhancer of split related with YRPW motif [K09091]
110863114: protein split ends-like isoform X1 [K25100]
